SUMOylation of intracellular receptors

Organism: Drosophila melanogaster
Source: Reactome R-DME-4090294

Inferred computationally, by protein orthology, from the curated human pathway; names of forms and residue numbers follow that pathway's proteins.

Parent pathway: SUMO E3 ligases SUMOylate target proteins

References, PMID: 22037188, 23810010, 22438791, 21172431

Steps (the source gives no order):

1. PIAS2,3,4 SUMOylate RORA with SUMO2
Inputs: 2 SUMO2:UBE2I + Hr3
Outputs: Hr3 {sumoylated lysine at 240} + 2 lwr
Takes place in: nucleoplasm
Catalyst: Su(var)2-10(1-621), SUMO transferase activity
Where:
  SUMO2:UBE2I = complex of Sumo(1-93) {S-(glycyl)-L-cysteine (Cys-Gly) at 93}, SUMO2-C93-UBE2I (lwr)
  SUMO2-C93-UBE2I (lwr): with S-(glycyl)-L-cysteine (Cys-Gly) at 93
References, PMID: 19041634

2. PIAS2-2 SUMOylates THRA with SUMO3
Inputs: 4 SUMO3:UBE2I + Eip75B(1-490)
Outputs: Eip75B(1-490) {sumoylated lysine at 283, sumoylated lysine at 389} + 4 lwr
Takes place in: nucleoplasm
Catalyst: Su(var)2-10(1-621), SUMO transferase activity
Where:
  SUMO3:UBE2I = complex of Sumo(1-92) {S-(glycyl)-L-cysteine (Cys-Gly) at 92}, SUMO3-C93-UBE2I (lwr)
  SUMO3-C93-UBE2I (lwr): with S-(glycyl)-L-cysteine (Cys-Gly) at 93
References, PMID: 22930759

3. PIAS4 SUMOylates VDR with SUMO2
Inputs: Hr96(1-427) + 2 SUMO2:UBE2I
Outputs: Hr96(1-427) {sumoylated lysine} + 2 lwr
Takes place in: nucleoplasm
Catalyst: Su(var)2-10(2-510), SUMO transferase activity
References, PMID: 22564762

4. HDAC4 SUMOylates NR1H3 (LXRalpha) with SUMO2,3
Inputs: 2 UBE2I:SUMO2,UBE2I:SUMO3 + NR1H3:hydroxycholesterol
Outputs: SUMO2,3-NR1H3:hydroxysterol + 2 lwr
Takes place in: nucleoplasm
Catalyst: HDAC4, SUMO transferase activity
Where:
  UBE2I:SUMO2,UBE2I:SUMO3 = any of SUMO2:UBE2I, SUMO3:UBE2I
  NR1H3:hydroxycholesterol = complex of EcR(1-447), 22beta-HC, 24-HC
  22beta-HC, 24-HC = any of 22beta-hydroxycholesterol, 24-hydroxycholesterol
  22beta-hydroxycholesterol = (22S)-22-hydroxycholesterol
  24-hydroxycholesterol = (24S)-24-hydroxycholesterol
  SUMO2,3-NR1H3:hydroxysterol = complex of EcR(1-447) {sumoylated lysine}, 22beta-HC, 24-HC
References, PMID: 17218271

5. HDAC4 SUMOylates NR1H2 (LXRbeta) with SUMO2,3
Inputs: 4 UBE2I:SUMO2,UBE2I:SUMO3 + NR1H2:hydroxycholesterol
Outputs: SUMO2,3-NR1H2:hydroxycholesterol + 4 lwr
Takes place in: nucleoplasm
Catalyst: HDAC4, SUMO transferase activity
Where:
  NR1H2:hydroxycholesterol = complex of EcR(1-460), 22beta-HC, 24-HC
  SUMO2,3-NR1H2:hydroxycholesterol = complex of EcR(1-460) {sumoylated lysine at 409, sumoylated lysine at 447}, 22beta-HC, 24-HC
References, PMID: 17218271, 20159957

6. SUMOylation of NR1I2 with SUMO3
Inputs: NR1I2:rifampicin + 2 SUMO3:UBE2I
Outputs: SUMO3-NR1I2:rifampicin + 2 lwr
Takes place in: nucleoplasm
Where:
  NR1I2:rifampicin = complex of Hr96(1-434), Rifampicin
  SUMO3-NR1I2:rifampicin = complex of Rifampicin, Hr96(1-434) {sumoylated lysine}
References, PMID: 20719936

7. PIAS1,3 SUMOylates NR5A1 with SUMO2
Inputs: ftz-f1 + 4 SUMO2:UBE2I
Outputs: ftz-f1 {sumoylated lysine at 119, sumoylated lysine at 194} + 4 lwr
Takes place in: nucleoplasm
Catalyst: Su(var)2-10(1-651), SUMO transferase activity
References, PMID: 21467194, 15192092, 15192080

8. SUMOylation of RARA with SUMO2
Inputs: 6 SUMO2:UBE2I + Eip75B(1-462)
Outputs: Eip75B(1-462) {sumoylated lysine at 166, sumoylated lysine at 171, sumoylated lysine at 399} + 6 lwr
Takes place in: nucleoplasm
Catalyst: SUMO2:UBE2I, SUMO transferase activity (active unit: lwr)
References, PMID: 19850744

9. PIAS1 SUMOylates THRB with SUMO3
Inputs: Eip75B(1-461) + 6 SUMO3:UBE2I
Outputs: Eip75B(1-461) {sumoylated lysine at 50, sumoylated lysine at 146, sumoylated lysine at 443} + 6 lwr
Takes place in: nucleoplasm
Catalyst: Su(var)2-10(1-651), SUMO transferase activity
References, PMID: 22930759

Members (9): EcR, Eip75B, HDAC4, Hr3, Hr96, Su(var)2-10, Sumo, ftz-f1, lwr